Photosynthesis > photophosphorylation > photosystem II > assembly
Marchantia polymorpha, MapMan bin assignment (MapMan store resource 538)

Identifier: 1.1.1.3
Parent bin: Photosynthesis > photophosphorylation > photosystem II
Child terms with annotated genes: Photosynthesis > photophosphorylation > photosystem II > assembly > assembly factor (LPA1) (1); Photosynthesis > photophosphorylation > photosystem II > assembly > assembly factor (Psb30) (1); Photosynthesis > photophosphorylation > photosystem II > assembly > assembly factor (Psb32) (1); Photosynthesis > photophosphorylation > photosystem II > assembly > stabilizing factor (Psb33) (1); Photosynthesis > photophosphorylation > photosystem II > assembly > assembly factor (PAM68) (1); Photosynthesis > photophosphorylation > photosystem II > assembly > assembly factor (RBD1) (1); Photosynthesis > photophosphorylation > photosystem II > assembly > assembly factor (TerC) (1); Photosynthesis > photophosphorylation > photosystem II > assembly > assembly factor (LTO1) (1); Photosynthesis > photophosphorylation > photosystem II > assembly > psbA-translation activator (HCF173) (1); Photosynthesis > photophosphorylation > photosystem II > assembly > psbJ/psbN-translation activator (LPE1) (1); Photosynthesis > photophosphorylation > photosystem II > assembly > assembly factor (PsbN) (1); Photosynthesis > photophosphorylation > photosystem II > assembly > assembly factor (LPA2) (1); Photosynthesis > photophosphorylation > photosystem II > assembly > thioredoxin (TRX-M) (1); Photosynthesis > photophosphorylation > photosystem II > assembly > LHCII-stabilizing factor  (SEP3) (1); Photosynthesis > photophosphorylation > photosystem II > assembly > protein-folding catalyst (FKBP20-2) (2); Photosynthesis > photophosphorylation > photosystem II > assembly > assembly factor (LPA3) (1); Photosynthesis > photophosphorylation > photosystem II > assembly > assembly factor (HCF106) (1); Photosynthesis > photophosphorylation > photosystem II > assembly > assembly factor (HCF136) (1); Photosynthesis > photophosphorylation > photosystem II > assembly > HCF244-OHP assembly factor complex (3); Photosynthesis > photophosphorylation > photosystem II > assembly > regulatory protein (Psb27) (1); Photosynthesis > photophosphorylation > photosystem II > assembly > regulatory protein (Psb28) (1)

Photosynthesis > photophosphorylation > photosystem II > assembly > assembly factor (LPA1) (1):
mapoly0001s0532

Photosynthesis > photophosphorylation > photosystem II > assembly > assembly factor (Psb30) (1):
yp_009479601.1

Photosynthesis > photophosphorylation > photosystem II > assembly > assembly factor (Psb32) (1):
- mapoly0079s0006

Photosynthesis > photophosphorylation > photosystem II > assembly > stabilizing factor (Psb33) (1):
mapoly0043s0097

Photosynthesis > photophosphorylation > photosystem II > assembly > assembly factor (PAM68) (1):
- mapoly0029s0024

Photosynthesis > photophosphorylation > photosystem II > assembly > assembly factor (RBD1) (1):
mapoly0032s0089

Photosynthesis > photophosphorylation > photosystem II > assembly > assembly factor (TerC) (1):
- mapoly0068s0066

Photosynthesis > photophosphorylation > photosystem II > assembly > assembly factor (LTO1) (1):
- mapoly0023s0120

Photosynthesis > photophosphorylation > photosystem II > assembly > psbA-translation activator (HCF173) (1):
- mapoly0022s0049

Photosynthesis > photophosphorylation > photosystem II > assembly > psbJ/psbN-translation activator (LPE1) (1):
mapoly0038s0061

Photosynthesis > photophosphorylation > photosystem II > assembly > assembly factor (PsbN) (1):
yp_009479644.1

Photosynthesis > photophosphorylation > photosystem II > assembly > assembly factor (LPA2) (1):
- mapoly0002s0242

Photosynthesis > photophosphorylation > photosystem II > assembly > thioredoxin (TRX-M) (1):
mapoly0164s0015

Photosynthesis > photophosphorylation > photosystem II > assembly > LHCII-stabilizing factor  (SEP3) (1):
mapoly0001s0043

Photosynthesis > photophosphorylation > photosystem II > assembly > protein-folding catalyst (FKBP20-2) (2):
- mapoly0068s0106
- mapoly0156s0027

Photosynthesis > photophosphorylation > photosystem II > assembly > assembly factor (LPA3) (1):
mapoly0001s0169

Photosynthesis > photophosphorylation > photosystem II > assembly > assembly factor (HCF106) (1):
mapoly0083s0037

Photosynthesis > photophosphorylation > photosystem II > assembly > assembly factor (HCF136) (1):
mapoly0020s0149

Photosynthesis > photophosphorylation > photosystem II > assembly > HCF244-OHP assembly factor complex (3):
- mapoly0013s0111
- mapoly0065s0010
- mapoly0151s0005

Photosynthesis > photophosphorylation > photosystem II > assembly > regulatory protein (Psb27) (1):
- mapoly0049s0056

Photosynthesis > photophosphorylation > photosystem II > assembly > regulatory protein (Psb28) (1):
mapoly0042s0085
